Urate degradation in Martelella alba

Class: Purine metabolism. Proteins placed by automatic annotation (unreviewed entries).

Sub-pathway: (S)-allantoin from urate
Step 3 of 3: 2-oxo-4-hydroxy-4-carboxy-5-ureidoimidazoline decarboxylase (EC 4.1.1.97). Genes: uraD (FJU08_07850, A0A506UFK6)
  5-hydroxy-2-oxo-4-ureido-2,5-dihydro-1H-imidazole-5-carboxylate + H(+) = (S)-allantoin + CO2 [RHEA:26301]
